# Polyamine metabolism > spermidine biosynthesis > spermidine synthase

Organism: Oryza sativa ssp. indica
Source: MapMan bin assignment (PLAZA 5.0)

Genes assigned to this bin (1):
- OsR498G0714083200.01

Identifier: 8.2.2
Parent bin: Polyamine metabolism > spermidine biosynthesis
